Organism: Digitaria exilis
Source: MapMan bin assignment (PLAZA 5.0)

Genes assigned to this bin (4):
Dexi4B01G0011670, Dexi6A01G0003220, Dexi6B01G0003080, DexiUA01G0001890

MapMan bin: Protein modification > phosphorylation > TKL protein kinase superfamily > protein kinase (LRR-I)
Identifier: 18.4.1.1
Parent bin: Protein modification > phosphorylation > TKL protein kinase superfamily
